A pathway in Mus musculus.

Interactions:
- Ins1 binds (Irs2, Irs1)
- (Irs2, Irs1) -| Foxa2 (PMID 14500912)
- Foxa2 is required for Slc27a5
- Foxa2 is required for (Abcc2 (Gm10768), Slco1b2)
- Foxa2 stimulates (GSTA1, GSTA2, Gstm7)
- Foxa2 stimulates Mttp
- Foxa2 stimulates (Abcc4, Abcc3)
- Irs1 is linked to Irs2
- Irs2 -| Foxo1
- Ppargc1b modifies Foxa2
- (Foxa2, Foxa1) is required for Mlxipl
- (Fasn, Acaca) stimulates TAGs
- TAGs -> Apob (catalysed by Mttp)
- Ins1 stimulates Srebf1
- Srebf1 -| Foxo1
- Srebf1 binds Fasn

Genes and proteins (21): Irs2, Apob, Foxa2, Ppargc1b, Fasn, Gsta1, Acaca, Irs1, Abcc4, Abcc3, Gm10768, Mlxipl, Slc27a5, Slco1b2, Srebf1, Foxo1, Gsta2, Ins1, Foxa1, Gstm7, Mttp

Metabolites: TAGs

Pathway name: FOXA2 pathway
Mus musculus pathway, WikiPathways WP5066
This pathway was inferred from Homo sapiens pathway WP5066.gpml (WP5066_r141217) with a 91.0% conversion rate.
Classified as: regulatory pathway

Role of Foxa2 in homeostatis of metabolic processes.

Literature for components:
- Srebf1: PMID 12440980
- Mttp: PMID 12440980
- Foxa2: PMID 16459311
References:
- Gao N et al. (2010) Foxa1 and Foxa2 maintain the metabolic and secretory features of the mature beta-cell. Mol Endocrinol. PMID 20534694
- Bochkis IM et al. (2008) Hepatocyte-specific ablation of Foxa2 alters bile acid homeostasis and results in endoplasmic reticulum stress. Nat Med. PMID 18660816
- Wolfrum C et al. (2006) Coactivation of Foxa2 through Pgc-1beta promotes liver fatty acid oxidation and triglyceride/VLDL secretion. Cell Metab. PMID 16459311
- Horton JD (2002) Sterol regulatory element-binding proteins: transcriptional activators of lipid synthesis. Biochem Soc Trans. PMID 12440980
- Wolfrum C et al. (2003) Insulin regulates the activity of forkhead transcription factor Hnf-3beta/Foxa-2 by Akt-mediated phosphorylation and nuclear/cytosolic localization. Proc Natl Acad Sci U S A. PMID 14500912